D-ribose degradation in Klebsormidium nitens

Class: Carbohydrate metabolism. Proteins placed by automatic annotation (unreviewed entries).

Sub-pathway: D-ribose 5-phosphate from beta-D-ribopyranose
Step 2 of 2: ribokinase (EC 2.7.1.15). Genes: KFL_000340160 (A0A1Y1HNK6)
  D-ribose + ATP = D-ribose 5-phosphate + ADP + H(+) [RHEA:13697]
